Pathway: Biosynthesis of unsaturated fatty acids - Alkalimarinus alittae
KEGG pathway alkm01040
Organism: Alkalimarinus alittae (Prokaryotes > Bacteria > other Gammaproteobacteria > Alkalimarinus)
The steps and any description are KEGG's general ones. This genome's genes are matched to them by orthology.
Class: Metabolism > Lipid metabolism

Reactions
Palmitoyl-CoA => Hexadecanoic acid. Palmitoyl-CoA + H2O <=> CoA + Hexadecanoic acid (R01274, EC 3.1.2.2, 3.1.2.20, 3.1.2.-). Catalysed by acyl-CoA thioesterase I: NKI27_12300; acyl-CoA thioesterase II: NKI27_16685; acyl-CoA thioesterase: NKI27_16870.
Stearoyl-CoA => Oleoyl-CoA. Stearoyl-CoA + 2 Ferrocytochrome b5 + Oxygen + 2 H+ <=> Oleoyl-CoA + 2 Ferricytochrome b5 + 2 H2O (R02222, EC 1.14.19.1). Catalysed by stearoyl-CoA desaturase (Delta-9 desaturase): NKI27_00130, NKI27_08545.
Links Stearoyl-CoA and Oleoyl-CoA. Stearoyl-CoA + NADPH + H+ + Oxygen <=> Oleoyl-CoA + NADP+ + 2 H2O (R12048, EC 1.14.19.-). Catalysed by NADPH-dependent stearoyl-CoA 9-desaturase: NKI27_00965, NKI27_03260.
Palmitoyl-CoA => Palmitoleoyl-CoA. Palmitoyl-CoA + 2 Ferrocytochrome b5 + Oxygen + 2 H+ <=> Palmitoleoyl-CoA + 2 Ferricytochrome b5 + 2 H2O (R12173, EC 1.14.19.1). Catalysed by stearoyl-CoA desaturase (Delta-9 desaturase): NKI27_00130, NKI27_08545.
